# DNA damage response > homologous recombination repair (HR) > BRCC regulatory holo-complex > BRCA1-A deubiquitination complex > component ABRAXAS

Organism: Marchantia polymorpha
Source: MapMan bin assignment (MapMan store resource 538)

Genes assigned to this bin (1):
- mapoly0060s0108

Identifier: 14.3.1.2.2
Parent bin: DNA damage response > homologous recombination repair (HR) > BRCC regulatory holo-complex > BRCA1-A deubiquitination complex
